Organism: Streptomyces clavuligerus. Proteins placed by automatic annotation (unreviewed entries).

Sub-pathway: L-methionine from S-methyl-5-thio-alpha-D-ribose 1-phosphate
Step 1 of 6: S-methyl-5-thioribose-1-phosphate isomerase (EC 5.3.1.23). Genes: eif (SCLAV_2103, E2Q5D5)
  5-(methylsulfanyl)-alpha-D-ribose 1-phosphate = 5-(methylsulfanyl)-D-ribulose 1-phosphate [RHEA:19989]

Pathway: L-methionine biosynthesis via salvage pathway (amino-acid biosynthesis) in Streptomyces clavuligerus.
